# Alcoholic liver disease - Pan troglodytes (chimpanzee)
KEGG pathway ptr04936
Organism: Pan troglodytes (chimpanzee) (Eukaryotes > Animals > Mammals > Primates)
Derived from the reference map by orthology, which does not show that the pathway is active here.
Class: Human Diseases > Endocrine and metabolic disease

Alcoholic liver disease (ALD) refers to the damages to the liver and its functions due to alcohol overconsumption. It ranges from simple steatosis to steatohepatitis, cirrhosis, and even hepatocellular carcinoma. Alcohol consumption promotes liver inflammation by increasing the translocation of gut-derived endotoxins to the portal circulation and activating Kupffer cells to produce TNF-alpha through the LPS/Toll like receptor (TLR) 4 pathways. TNF-alpha induces hepatocellular damage. When alcohol intake is chronic and heavy, steatosis is caused via generation of acetaldehyde, reactive oxygen species (ROS) and ER stress. ROS inhibits key hepatic transcriptional regulators such as AMP-activated kinase (AMPK) and peroxisome proliferator-activated receptor alpha (PPAR-alpha), which are responsible for fatty acid oxidation and export via ACC and CPT-1. The blockade of AMPK also leads to overexpression of SREBP-1, resulting in an increase of de novo lipogenesis. Moreover, excessive intracellular ROS production induced by ethanol and its metabolite have a critical role in ethanol-induced apoptosis, which may be the critical process in the exacerbation of ALD. It is inferred that the apoptotic signal derived from ROS that was produced by NOX, is mainly transduced through the JNK and p38 MAPK pathways.

Interactions and regulation (reference wiring, genes placed by orthology):
  Key: -> activation, -| inhibition, => induced expression, =| repressed expression, --- binding, -+- dissociation, ..> indirect effect, -/- lost interaction, ... state change.
  C2 -> C3
  C3 -> C3AR1
  C3AR1 -> NFKB1/RELA (indirect effect)
  NFKB1/RELA -/- NFKBIA
  NFKB1/RELA => TNF; IL1B; IL6; IL12A/IL12B; CXCL8
  C4A/462577 [C4] -> C3
  C5 -> C5AR1
  C5AR1 -> NFKB1/RELA (indirect effect)
  CD14 -> TLR4
  TLR4 -> the complex of MYD88 + TIRAP
  Ethanol -> C1QB
  Ethanol -> IL17A (indirect effect)
  IL17A -> the complex of IL17RA + IL17RC
  the complex of IL17RA + IL17RC -> NFKBIA (indirect effect)
  the complex of LY96 + TLR4 -> TICAM1
  TICAM1 -> the complex of TRAF3 + TRAF6
  TRAF6 -> the complex of MAP3K7 + TAB1 + TAB2
  the complex of MAP3K7 + TAB1 + TAB2 -> CHUK group (CHUK, IKBKB, IKBKG, 100610002 [IKBKG]) (phosphorylation)
  CHUK group phosphorylates NFKBIA
  TRAF3 -> the complex of TBK1 + IKBKE
  the complex of TBK1 + IKBKE -> IRF3 (phosphorylation)
  IRF3 => IFNA21 group (IFNA21, IFNA14, IFNA6, IFNA2, IFNA8, IFNA5, 741660 [IFNA], 741747 [IFNA], 742651 [IFNA], 741978 [IFNA], 744748 [IFNA], 473191 [IFNA], 473197 [IFNA], 741797 [IFNA]); IFNB1
  NFKB1/RELA => CXCL1/CXCL3
  FASLG -> FAS
  FAS -> FADD
  FADD -> CASP8
  CASP8 -> CASP3
  TNF -> TNFRSF1A
  TNFRSF1A -> the complex of FADD + TRADD; the complex of RIPK1 + TRADD
  TNFRSF1A -> SREBF1 (indirect effect)
  the complex of FADD + TRADD -> CASP8
  the complex of RIPK1 + TRADD -> the complex of MAP3K7 + TAB3 + TAB2
  the complex of MAP3K7 + TAB3 + TAB2 -> CHUK group (phosphorylation)
  SREBF1 -> SREBF1 (indirect effect)
  SREBF1 => FASN; ACACA; SCD/SCD5; LPIN1/LPIN3/LPIN2
  LPIN1/LPIN3/LPIN2 -> the complex of PPARA + PPARGC1A
  LPIN1/LPIN3/LPIN2 -| SREBF1
  the complex of PPARA + PPARGC1A => CPT1A; ACADVL; ACADM; ACOX1/ACOX3; FABP1
  ADIPOQ -> ADIPOR2/ADIPOR1
  ADIPOR2/ADIPOR1 -> Calcium cation (indirect effect)
  Calcium cation -> CAMKK2
  CAMKK2 -> PRKAA2 group (PRKAA2, PRKAA1, PRKAB1, PRKAB2, PRKAG3, PRKAG1, PRKAG2) (phosphorylation)
  PRKAA2 group -> PPARGC1A; MLYCD (phosphorylation)
  PRKAA2 group -| ACACB; ACACA (phosphorylation)
  PRKAA2 group -> NAD+
  PRKAA2 group -| SREBF1 (indirect effect)
  NAD+ -> SIRT1
  Ethanol -> MIR217 (indirect effect)
  Ethanol -| ADIPOR2/ADIPOR1; PRKAA2 group (indirect effect)
  Ethanol -> NOX4
  MIR217 -| SIRT1; TRA2A/TRA2B (indirect effect)
  TRA2A/TRA2B -> LPIN1/LPIN3/LPIN2
  NOX4 -> Reactive oxygen species
  Reactive oxygen species -| AKT2/AKT1/AKT3
  Reactive oxygen species -> MAP3K5; MAP2K6/107972404 [MAP2K3]; MAP3K14
  MAP3K5 -> MAP2K4/MAP2K7
  MAP2K4/MAP2K7 -> MAPK8/MAPK9/MAPK10 (phosphorylation)
  AKT2/AKT1/AKT3 -> CTNNB1 (phosphorylation)
  AKT2/AKT1/AKT3 -| GSK3B (phosphorylation)
  GSK3B -| CTNNB1 (phosphorylation)
  CTNNB1 -> TCF7 group (TCF7, TCF7L1, TCF7L2, LEF1)
  TCF7 group => CCND1
  MAP2K6/107972404 [MAP2K3] -> MAPK14 group (MAPK14, MAPK13, MAPK12, MAPK11)
  MAP3K14 -> CHUK group
  NFKBIA -/- RELA/NFKB1
  Acetaldehyde -| PRKAA2 group (indirect effect)
  Malonyl-CoA -| CPT1A/CPT1B/CPT1C
  Reactive oxygen species -| PRKAA2 group (indirect effect)

Genes:
  C1QB (469214): complement C1q subcomponent subunit B [K03987]
  C2 (100608992): complement C2 [K01332; EC 3.4.21.43]
  462577: complement C4-A [K03989]
  C4A (100616513): complement C4-A precursor [K03989]
  C3 (455644): complement C3 [K03990]
  C3AR1 (466942): C3a anaphylatoxin chemotactic receptor [K04009]
  C5 (464703): complement C5 isoform X7 [K03994]
  C5AR1 (468931): C5a anaphylatoxin chemotactic receptor 1 isoform X2 [K04010]
  LBP (458239): lipopolysaccharide-binding protein [K05399]
  CD14 (462118): monocyte differentiation antigen CD14 precursor [K04391]
  LY96 (746178): lymphocyte antigen 96 precursor [K05400]
  TLR4 (743242): toll-like receptor 4 precursor [K10160]
  TIRAP (451654): toll/interleukin-1 receptor domain-containing adapter protein [K05403]
  MYD88 (460269): myeloid differentiation primary response protein MyD88 [K04729]
  TRAF6 (451702): TNF receptor-associated factor 6 isoform X1 [K03175; EC 2.3.2.27]
  TAB1 (458845): TGF-beta-activated kinase 1 and MAP3K7-binding protein 1 isoform X1 [K04403]
  TAB2 (463057): TGF-beta-activated kinase 1 and MAP3K7-binding protein 2 isoform X1 [K04404]
  MAP3K7 (462888): mitogen-activated protein kinase kinase kinase 7 isoform X1 [K04427; EC 2.7.11.25]
  CHUK (450673): inhibitor of nuclear factor kappa-B kinase subunit alpha [K04467; EC 2.7.11.10]
  IKBKB (472749): inhibitor of nuclear factor kappa-B kinase subunit beta isoform X1 [K07209; EC 2.7.11.10]
  100610002: NF-kappa-B essential modulator [K07210]
  IKBKG (100609537): LOW QUALITY PROTEIN: NF-kappa-B essential modulator [K07210]
  NFKBIA (467426): NF-kappa-B inhibitor alpha [K04734]
  RELA (466665): transcription factor p65 [K04735]
  NFKB1 (461406): nuclear factor NF-kappa-B p105 subunit isoform X3 [K02580]
  TNF (494186): tumor necrosis factor [K03156]
  IL1B (450200): interleukin-1 beta [K04519]
  IL6 (463288): interleukin-6 isoform X1 [K05405]
  IL12A (460816): interleukin-12 subunit alpha isoform X1 [K05406]
  IL12B (471723): interleukin-12 subunit beta [K05425]
  CXCL8 (471205): interleukin-8 [K10030]
  TICAM1 (468677): TIR domain-containing adapter molecule 1 [K05842]
  TRAF3 (453178): TNF receptor-associated factor 3 isoform X1 [K03174]
  IKBKE (742813): inhibitor of nuclear factor kappa-B kinase subunit epsilon isoform X1 [K07211; EC 2.7.11.10]
  TBK1 (452047): serine/threonine-protein kinase TBK1 [K05410; EC 2.7.11.10]
  IRF3 (747565): interferon regulatory factor 3 isoform X1 [K05411]
  IFNA21 (473185): interferon alpha-21 [K05414]
  IFNA14 (473193): interferon alpha-14 [K05414]
  IFNA6 (473196): interferon alpha-6 [K05414]
  IFNA2 (473198): interferon alpha-2 [K05414]
  IFNA8 (473199): interferon alpha-8 [K05414]
  741660: interferon alpha-4 [K05414]
  IFNA5 (473195): interferon alpha-5 [K05414]
  741747: interferon alpha-7 [K05414]
  742651: interferon alpha-1/13 [K05414]
  741978: interferon alpha-16 [K05414]
  744748: interferon alpha-17 [K05414]
  473191: interferon alpha-17 [K05414]
  473197: interferon alpha-1/13 [K05414]
  741797: interferon alpha-4 [K05414]
  IFNB1 (473183): interferon beta [K05415]
  IL17A (472029): interleukin-17A [K05489]
  IL17RA (458629): interleukin-17 receptor A isoform X1 [K05164]
  IL17RC (460159): interleukin-17 receptor C isoform X2 [K05166]
  CXCL1 (740567): growth-regulated alpha protein [K05505]
  CXCL3 (461255): C-X-C motif chemokine 3 [K05505]
  FASLG (469584): tumor necrosis factor ligand superfamily member 6 [K04389]
  FAS (738331): tumor necrosis factor receptor superfamily member 6 isoform X1 [K04390]
  FADD (451389): FAS-associated death domain protein [K02373]
  TNFRSF1A (466934): tumor necrosis factor receptor superfamily member 1A [K03158]
  TRADD (454154): tumor necrosis factor receptor type 1-associated DEATH domain protein isoform X1 [K03171]
  CASP8 (746477): caspase-8 isoform X1 [K04398; EC 3.4.22.61]
  CASP3 (461669): caspase-3 [K02187; EC 3.4.22.56]
  RIPK1 (462397): receptor-interacting serine/threonine-protein kinase 1 isoform X1 [K02861; EC 2.7.11.1]
  TAB3 (473550): TGF-beta-activated kinase 1 and MAP3K7-binding protein 3 isoform X1 [K12793]
  SREBF1 (454480): sterol regulatory element-binding protein 1 isoform X2 [K07197]
  FASN (454986): fatty acid synthase isoform X1 [K00665; EC 2.3.1.85]
  ACACA (454602): acetyl-CoA carboxylase 1 isoform X4 [K11262; EC 6.4.1.2, 6.3.4.14, 2.1.3.15]
  SCD (450676): acyl-CoA desaturase [K00507; EC 1.14.19.1]
  SCD5 (461211): stearoyl-CoA desaturase 5 isoform X1 [K00507; EC 1.14.19.1]
  LPIN1 (459036): phosphatidate phosphatase LPIN1 isoform X10 [K15728; EC 3.1.3.4]
  LPIN3 (458255): phosphatidate phosphatase LPIN3 isoform X1 [K15728; EC 3.1.3.4]
  LPIN2 (455317): phosphatidate phosphatase LPIN2 isoform X1 [K15728; EC 3.1.3.4]
  MIR217 (100316377): ptr-miR-217 [K17125]
  SIRT1 (107966703): NAD-dependent protein deacetylase sirtuin-1 isoform X1 [K11411; EC 2.3.1.286]
  TRA2A (463292): transformer-2 protein homolog alpha isoform X1 [K12897]
  TRA2B (460905): transformer-2 protein homolog beta isoform X3 [K12897]
  ADIPOQ (471032): adiponectin isoform X2 [K07296]
  ADIPOR2 (451742): adiponectin receptor protein 2 isoform X1 [K07297]
  ADIPOR1 (457635): adiponectin receptor protein 1 [K07297]
  CAMKK2 (452320): calcium/calmodulin-dependent protein kinase kinase 2 isoform X8 [K07359; EC 2.7.11.17]
  PRKAA2 (741802): 5'-AMP-activated protein kinase catalytic subunit alpha-2 isoform X1 [K07198; EC 2.7.11.31]
  PRKAA1 (471564): 5'-AMP-activated protein kinase catalytic subunit alpha-1 isoform X1 [K07198; EC 2.7.11.31]
  PRKAB1 (452297): 5'-AMP-activated protein kinase subunit beta-1 [K07199]
  PRKAB2 (457245): 5'-AMP-activated protein kinase subunit beta-2 [K07199]
  PRKAG3 (470648): 5'-AMP-activated protein kinase subunit gamma-3 isoform X1 [K07200]
  PRKAG1 (451872): 5'-AMP-activated protein kinase subunit gamma-1 isoform X3 [K07200]
  PRKAG2 (463879): 5'-AMP-activated protein kinase subunit gamma-2 isoform X7 [K07200]
  FOXO1 (467352): forkhead box protein O1 [K07201]
  FOXO3 (462921): forkhead box protein O3 [K09408]
  PPARGC1A (461140): peroxisome proliferator-activated receptor gamma coactivator 1-alpha isoform X1 [K07202]
  PPARA (458910): peroxisome proliferator-activated receptor alpha [K07294]
  CPT1A (451382): carnitine O-palmitoyltransferase 1, liver isoform isoform X1 [K08765; EC 2.3.1.21]
  ACADVL (455237): very long-chain specific acyl-CoA dehydrogenase, mitochondrial isoform X1 [K09479; EC 1.3.8.9]
  ACADM (469356): medium-chain specific acyl-CoA dehydrogenase, mitochondrial precursor [K00249; EC 1.3.8.7]
  ACOX1 (454895): peroxisomal acyl-coenzyme A oxidase 1 isoform X2 [K00232; EC 1.3.3.6]
  ACOX3 (461115): peroxisomal acyl-coenzyme A oxidase 3 isoform X2 [K00232; EC 1.3.3.6]
  FABP1 (736471): fatty acid-binding protein, liver [K08750]
  ADH1A (744064): alcohol dehydrogenase 1A isoform X1 [K13951; EC 1.1.1.1]
  ADH1B (461396): all-trans-retinol dehydrogenase [NAD(+)] ADH1B [K13951; EC 1.1.1.1]
  ADH1C (744176): alcohol dehydrogenase 1C isoform X2 [K13951; EC 1.1.1.1]
  ADH7 (471257): alcohol dehydrogenase class 4 mu/sigma chain isoform X1 [K13951; EC 1.1.1.1]
  ADH4 (461394): alcohol dehydrogenase 4 isoform X1 [K13980; EC 1.1.1.1]
  ADH5 (743928): alcohol dehydrogenase class-3 [K00121; EC 1.1.1.284, 1.1.1.1]
  100610180: alcohol dehydrogenase class-3-like [K00121; EC 1.1.1.284, 1.1.1.1]
  129144434: alcohol dehydrogenase class-3-like [K00121; EC 1.1.1.284, 1.1.1.1]
  129144437: alcohol dehydrogenase class-3 [K00121; EC 1.1.1.284, 1.1.1.1]
  ADH6 (461395): alcohol dehydrogenase 6 [K13952; EC 1.1.1.1]
  ALDH1B1 (464931): aldehyde dehydrogenase X, mitochondrial [K00128; EC 1.2.1.3]
  ALDH2 (107967644): aldehyde dehydrogenase, mitochondrial isoform X1 [K00128; EC 1.2.1.3]
  ALDH7A1 (462033): alpha-aminoadipic semialdehyde dehydrogenase [K14085; EC 1.2.1.31, 1.2.1.8, 1.2.1.3]
  ALDH9A1 (457478): 4-trimethylaminobutyraldehyde dehydrogenase [K00149; EC 1.2.1.47, 1.2.1.3]
  CYP2E1 (450857): cytochrome P450 2E1 isoform X1 [K07415; EC 1.14.14.-]
  ACACB (452219): acetyl-CoA carboxylase 2 isoform X1 [K01946; EC 6.4.1.2, 6.3.4.14, 2.1.3.15]
  MLYCD (468127): malonyl-CoA decarboxylase, mitochondrial [K01578; EC 4.1.1.9]
  CPT1B (470253): carnitine O-palmitoyltransferase 1, muscle isoform [K19523; EC 2.3.1.21]
  CPT1C (748258): carnitine O-palmitoyltransferase 1, brain isoform isoform X1 [K19524; EC 2.3.1.21]
  NOX4 (735636): NADPH oxidase 4 isoform X10 [K21423; EC 1.6.3.-]
  AKT2 (456035): RAC-beta serine/threonine-protein kinase isoform X4 [K04456; EC 2.7.11.1]
  AKT1 (740898): RAC-alpha serine/threonine-protein kinase isoform X1 [K04456; EC 2.7.11.1]
  AKT3 (100609583): RAC-gamma serine/threonine-protein kinase [K04456; EC 2.7.11.1]
  GSK3B (100616510): glycogen synthase kinase-3 beta isoform X1 [K03083; EC 2.7.11.26]
  CTNNB1 (450183): catenin beta-1 isoform X1 [K02105]
  TCF7 (745839): LOW QUALITY PROTEIN: transcription factor 7 [K02620]
  TCF7L1 (744526): transcription factor 7-like 1 isoform X2 [K04490]
  TCF7L2 (450743): transcription factor 7-like 2 isoform X1 [K04491]
  LEF1 (461425): lymphoid enhancer-binding factor 1 isoform X5 [K04492]
  CCND1 (747442): G1/S-specific cyclin-D1 [K04503]
  MAP3K5 (463023): mitogen-activated protein kinase kinase kinase 5 isoform X1 [K04426; EC 2.7.11.25]
  MAP2K4 (455065): dual specificity mitogen-activated protein kinase kinase 4 isoform X1 [K04430; EC 2.7.12.2]
  MAP2K7 (743199): dual specificity mitogen-activated protein kinase kinase 7 isoform X3 [K04431; EC 2.7.12.2]
  MAPK8 (450445): mitogen-activated protein kinase 8 isoform X1 [K04440; EC 2.7.11.24]
  MAPK9 (462336): mitogen-activated protein kinase 9 isoform X1 [K04440; EC 2.7.11.24]
  MAPK10 (461358): mitogen-activated protein kinase 10 isoform X3 [K04440; EC 2.7.11.24]
  107972404: dual specificity mitogen-activated protein kinase kinase 3 isoform X1 [K04432; EC 2.7.12.2]
  MAP2K6 (468310): dual specificity mitogen-activated protein kinase kinase 6 isoform X2 [K04433; EC 2.7.12.2]
  MAPK14 (450161): mitogen-activated protein kinase 14 [K04441; EC 2.7.11.24]
  MAPK13 (462644): mitogen-activated protein kinase 13 [K04441; EC 2.7.11.24]
  MAPK12 (747077): mitogen-activated protein kinase 12 isoform X1 [K04441; EC 2.7.11.24]
  MAPK11 (104003820): mitogen-activated protein kinase 11 [K04441; EC 2.7.11.24]
  MAP3K14 (454750): mitogen-activated protein kinase kinase kinase 14 isoform X1 [K04466; EC 2.7.11.25]

Compounds on the reference map, across all species:
NAD+; NADPH; NADP+; Acetyl-CoA; Acetate; Acyl-CoA; Calcium cation; Malonyl-CoA; Acetaldehyde; Ethanol; Reactive oxygen species

Related pathways:
  Fatty acid biosynthesis; Fatty acid degradation; Biosynthesis of unsaturated fatty acids; Spliceosome; MAPK signaling pathway; NF-kappa B signaling pathway; AMPK signaling pathway; Apoptosis; Wnt signaling pathway; Complement and coagulation cascades; Toll-like receptor signaling pathway; IL-17 signaling pathway; TNF signaling pathway; Adipocytokine signaling pathway; Alcoholism; Hepatocellular carcinoma

References:
  Louvet A and Mathurin P. Alcoholic liver disease: mechanisms of injury and targeted treatment. Nat Rev Gastroenterol Hepatol 12:231-42 (2015) doi:10.1038/nrgastro.2015.35
  Gao B and Bataller R. Alcoholic liver disease: pathogenesis and new therapeutic targets. Gastroenterology 141:1572-85 (2011) doi:10.1053/j.gastro.2011.09.002
  Magdaleno F et al. Key Events Participating in the Pathogenesis of Alcoholic Liver Disease. Biomolecules 7:E9 (2017) doi:10.3390/biom7010009
  Lucey MR et al. Alcoholic hepatitis. N Engl J Med 360:2758-69 (2009) doi:10.1056/NEJMra0805786
  Nagy LE et al. Linking Pathogenic Mechanisms of Alcoholic Liver Disease With Clinical Phenotypes. Gastroenterology 150:1756-68 (2016) doi:10.1053/j.gastro.2016.02.035
  Fujii H and Kawada N. Fibrogenesis in alcoholic liver disease. World J Gastroenterol 20:8048-54 (2014) doi:10.3748/wjg.v20.i25.8048
  Kim MS et al. Optimal management for alcoholic liver disease: Conventional medications, natural therapy or combination? World J Gastroenterol 22:8-23 (2016) doi:10.3748/wjg.v22.i1.8
  You M and Crabb DW. Recent advances in alcoholic liver disease II. Minireview: molecular mechanisms of alcoholic fatty liver. Am J Physiol Gastrointest Liver Physiol 287:G1-6 (2004) doi:10.1152/ajpgi.00056.2004
  Nagy LE. The Role of Innate Immunity in Alcoholic Liver Disease. Alcohol Res 37:237-50 (2015)
  Gao B et al. Innate immunity in alcoholic liver disease. Am J Physiol Gastrointest Liver Physiol 300:G516-25 (2011) doi:10.1152/ajpgi.00537.2010
  Wang HJ et al. Inflammation in alcoholic liver disease. Annu Rev Nutr 32:343-68 (2012) doi:10.1146/annurev-nutr-072610-145138
  McCullough RL et al. Complement Factor D protects mice from ethanol-induced inflammation and liver injury. Am J Physiol Gastrointest Liver Physiol 315:G66-G79 (2018) doi:10.1152/ajpgi.00334.2017
  Kawaratani H et al. The effect of inflammatory cytokines in alcoholic liver disease. Mediators Inflamm 2013:495156 (2013) doi:10.1155/2013/495156
  Szabo G and Bala S. Alcoholic liver disease and the gut-liver axis. World J Gastroenterol 16:1321-9 (2010) doi:10.3748/wjg.v16.i11.1321
  Kawaratani H et al. Therapeutic strategies for alcoholic liver disease: Focusing on inflammation and fibrosis (Review). Int J Mol Med 40:263-270 (2017) doi:10.3892/ijmm.2017.3015
  Roh YS and Seki E. Toll-like receptors in alcoholic liver disease, non-alcoholic steatohepatitis and carcinogenesis. J Gastroenterol Hepatol 28 Suppl 1:38-42 (2013) doi:10.1111/jgh.12019
  Rogers CQ et al. Adiponectin and alcoholic fatty liver disease. IUBMB Life 60:790-7 (2008) doi:10.1002/iub.124
  You M et al. Signal Transduction Mechanisms of Alcoholic Fatty Liver Disease: Emer ging Role of Lipin-1. Curr Mol Pharmacol 10:226-236 (2017) doi:10.2174/1874467208666150817112109
  You M et al. Sirtuin 1 signaling and alcoholic fatty liver disease. Hepatobiliary Surg Nutr 4:88-100 (2015) doi:10.3978/j.issn.2304-3881.2014.12.06
  Ren R et al. Emerging Roles of SIRT1 in Alcoholic Liver Disease. Int J Biol Sci 16:3174-3183 (2020) doi:10.7150/ijbs.49535
  Purohit V et al. Molecular mechanisms of alcoholic fatty liver. Alcohol Clin Exp Res 33:191-205 (2009) doi:10.1111/j.1530-0277.2008.00827.x
  Hyun J et al. Pathophysiological Aspects of Alcohol Metabolism in the Liver. Int J Mol Sci 22:5717 (2021) doi:10.3390/ijms22115717
  Combs TP and Marliss EB. Adiponectin signaling in the liver. Rev Endocr Metab Disord 15:137-47 (2014) doi:10.1007/s11154-013-9280-6
  Ceni E et al. Pathogenesis of alcoholic liver disease: role of oxidative metabolism. World J Gastroenterol 20:17756-72 (2014) doi:10.3748/wjg.v20.i47.17756
  Kong LZ et al. Pathogenesis, Early Diagnosis, and Therapeutic Management of Alcoholic Liver Disease. Int J Mol Sci 20:E2712 (2019) doi:10.3390/ijms20112712
  Ohashi K et al. Alcoholic liver disease: A current molecular and clinical perspective. Liver Res 2:161-172 (2018) doi:10.1016/j.livres.2018.11.002
  You M and Arteel GE. Effect of ethanol on lipid metabolism. J Hepatol 70:237-248 (2019) doi:10.1016/j.jhep.2018.10.037
  Bi L et al. The role of lipin-1 in the pathogenesis of alcoholic fatty liver. Alcohol Alcohol 50:146-51 (2015) doi:10.1093/alcalc/agu102
  Ali H et al. Lipid peroxidation derived reactive aldehydes in alcoholic liver disease. Curr Opin Toxicol 13:110-117 (2019) doi:10.1016/j.cotox.2018.10.003
  Yin H et al. Deletion of SIRT1 from hepatocytes in mice disrupts lipin-1 signaling and aggravates alcoholic fatty liver. Gastroenterology 146:801-11 (2014) doi:10.1053/j.gastro.2013.11.008
  Stickel F and Hampe J. Genetic determinants of alcoholic liver disease. Gut 61:150-9 (2012) doi:10.1136/gutjnl-2011-301239
  Yang CF et al. NOX4/ROS mediate ethanolinduced apoptosis via MAPK signal pathway in L02 cells. Int J Mol Med 41:2306-2316 (2018) doi:10.3892/ijmm.2018.3390
